Organism: Ricinus communis
Source: CastorbeanCyc enzyme list, placed on PMN pathways by enzyme name (computationally predicted pathway/genome database)

Steps:
1. UDP-α-D-glucose <=> UDP-α-D-galactose (EC 5.1.3.2)
   enzyme: UDP-glucose 4-epimerase, encoded by 60612.T000001, 30190.T000082, 30190.T000395, 29889.T000090

Genes (4): 60612.T000001, 30190.T000082, 30190.T000395, 29889.T000090

The pathway described above is: UDP-α-D-galactose biosynthesis

Identifier: PWY-7344
Synonyms: UDP-D-galactose biosynthesis
Pathway class: UDP-sugar Biosynthesis
Linked pathways: UDP-α-D-glucose -> UDP-α-D-glucose biosynthesis I
Evidence in the reference record: experimental

Summary (from the reference record of this pathway):
UDP-α-D-galactose is the activated form of D-galactopyranose. While it is often produced as an intermediate of galactose catabolism (see D-galactose degradation I (Leloir pathway)), this nucleotide sugar is also involved in the production of many types of polysaccharides, glycans, and glycoconjugates in both prokaryotes and eukaryotes. In prokaryotes, UDP-α-D-galactose is a common precursor for O-antigens and S-layer polysaccharides (see superpathway of UDP-glucose-derived O-antigen building blocks biosynthesis), protein glycosylation (see for example protein O-glycosylation (bacterial)) and cell wall polymers (see mycolyl-arabinogalactan-peptidoglycan complex biosynthesis). A few examples for eukaryotic polysaccharides whose biosynthesis requires UDP-α-D-galactose include xyloglucans (xyloglucan biosynthesis), glycolipids (galactolipid biosynthesis I), glycosaminoglycans (glycosaminoglycan-protein linkage region biosynthesis), glycoalkaloids (α-solanine/α-chaconine biosynthesis), fagopyritols (A series fagopyritols biosynthesis) and saponins (soybean saponin I biosynthesis).
